One subsystem of Gut microbiome atlas model msp_0415, a genome-scale metabolic model of Coprobacter sp. CIM:MAG 570 (metagenomic species pangenome msp_0415): 12 reactions.
The model file names no subsystems; reactions are grouped by the subsystem or pathway that their identifiers have in BiGG, VMH, KEGG or MetaCyc, so a group may be only a fragment of its pathway.

- ATP + PRPP -> PPi + Phosphoribosyl-ATP in the cytosol. 1-(5-Phospho-D-ribosyl)-ATP:pyrophosphate phosphoribosyl-transferase (EC 2.4.2.17), no gene assigned.
- H2O + Phosphoribosyl-ATP -> PPi + Phosphoribosyl-AMP in the cytosol. Phosphoribosyl-ATP pyrophosphohydrolase (EC 3.6.1.31), no gene assigned.
- H2O + Phosphoribosyl-AMP <-> phosphoribosylformiminoaicar-phosphate in the cytosol. 1-(5-phospho-D-ribosyl)-AMP 1,6-hydrolase (EC 3.5.4.19), no gene assigned.
- phosphoribosylformiminoaicar-phosphate <-> phosphoribulosylformimino-AICAR-phosphate in the cytosol. N-(5'-Phospho-D-ribosylformimino)-5-amino-1- (EC 5.3.1.16), no gene assigned.
- L-Glutamine + phosphoribulosylformimino-AICAR-phosphate -> L-Glutamate + H+ + D-erythro-imidazol-glycerol-phosphate + AICAR in the cytosol. Imidazole-glycerol-3-phosphate synthase (EC 2.4.2.-, 4.1.3.-, 4.3.2.10), no gene assigned.
- L-Glutamate + 5-Formiminotetrahydrofolate <-> Tetrahydrofolate + N-Formimino-L-glutamate in the cytosol. 5-Formiminotetrahydrofolate:L-glutamate N-formiminotransferase (EC 2.1.2.5), no gene assigned.
- 2-Oxoglutarate + L-histidinol-phosphate <-> L-Glutamate + imidazole acetol-phosphate in the cytosol. 5-Amino-2-oxopentanoate:2-oxoglutarate aminotransferase (EC 2.6.1.9), no gene assigned.
- D-erythro-imidazol-glycerol-phosphate -> H2O + imidazole acetol-phosphate in the cytosol. D-erythro-1-(Imidazol-4-yl)glycerol 3-phosphate hydro-lyase (EC 4.2.1.19), no gene assigned.
- H2O + Carnosine <-> beta-Alanine + L-Histidine in the cytosol. Nalpha-(beta-alanyl)-L-histidine hydrolase (EC 3.4.13.3, 3.4.13.20), no gene assigned.
- H2O + 4-Imidazolone-5-propanoate -> N-Formimino-L-glutamate in the cytosol. 4-imidazolone-5-propanoate amidohydrolase (EC 3.5.2.7), no gene assigned.
- H2O + L-histidinol-phosphate -> Phosphate + H+ + L-Histidinol in the cytosol. L-Histidinol-phosphate phosphohydrolase (EC 3.1.3.15), no gene assigned.
- H2O + NAD + Imidazole acetaldehyde -> NADH + 2 H+ + 4-Imidazoleacetate in the cytosol. Imidazole acetaldehyde:NAD+ oxidoreductase (EC 1.2.1.3), no gene assigned.

Subsystem: Histidine metabolism